# Protein homeostasis > ubiquitin-proteasome system > ubiquitin-fold protein conjugation > ubiquitin conjugation (ubiquitylation) > ubiquitin-ligase E3 activities > U-Box E3 ligase activities > group-II ligase

Organism: Pisum sativum
Source: MapMan bin assignment (PLAZA 5.0)

Genes assigned to this bin (28):
Psat0s152g0120, Psat0s165g0040, Psat0s3814g0040, Psat1g079480, Psat1g194360, Psat2g106520, Psat2g158800, Psat3g001560, Psat3g006320, Psat3g052040, Psat3g142960, Psat3g150640, Psat4g056640, Psat4g094200, Psat4g163240, Psat5g009760, Psat5g095880, Psat5g113720, Psat5g114080, Psat5g217360, Psat6g008400, Psat6g113600, Psat6g141120, Psat6g180200, Psat7g078440,
Psat7g127320, Psat7g216520, Psat7g230280

Identifier: 19.2.2.1.4.2.1
Parent bin: Protein homeostasis > ubiquitin-proteasome system > ubiquitin-fold protein conjugation > ubiquitin conjugation (ubiquitylation) > ubiquitin-ligase E3 activities > U-Box E3 ligase activities
